Pathway: O-Antigen repeat unit biosynthesis - Mycobacterium cookii
KEGG pathway mcoo00542
Organism: Mycobacterium cookii (Prokaryotes > Bacteria > Actinomycetota > Mycobacterium)
Genes are placed on KEGG's reference pathway by orthology. The organism may not use every step.
Class: Metabolism > Glycan biosynthesis and metabolism

[Genes]
* wecA (MCOO_17380): decaprenyl-phosphate N-acetylglucosaminephosphotransferase [K02851; EC 2.7.8.33, 2.7.8.35]
